Cell wall biosynthesis in Lactobacillus salivarius salivarius UCC118
Subsystem of AGORA2 Lactobacillus salivarius salivarius UCC118, a genome-scale metabolic model of Lactobacillus salivarius salivarius UCC118, version 2.01. It holds 47 reactions and 19 genes.
Reactions are grouped by the subsystem they have in other AGORA2 strains.

reaction | equation | compartment | EC | gene rule | PMID
CDP-glycerol polyglycerophosphate glycerophosphotransferase | N-Acetyl-beta-D-mannosaminyl-1,4-N-acetyl-D- glucosaminyldiphosphoundecaprenol + 45 CDPglycerol <-> 45 CMP + 45 H+ + Prenol-45n teichoic acid | cytoplasm | - | - | -
D-alanine-polyphosphoribitol ligase | 45 D-alanine + 45 ATP + Prenol-45n teichoic acid -> 45 AMP + 45 H2O + 45 Diphosphate + Prenol-45n teichoic acid-alanine substituted | cytoplasm | - | 362948.14.peg.964 and 362948.14.peg.965 and 362948.14.peg.966 and 362948.14.peg.967 | -
Teichoic acid D-alanine substituted export | Peptidoglycan polymer (n-1 subunits) + Prenol-45n teichoic acid-alanine substituted <-> glycerol teichoic acid (n=45), linked, D-ala substituted + Undecaprenyl phosphate | cytoplasm | - | - | -
UDP-N-acetylglucosamine:undecaprenylphosphate N-acetylglucosamine -1-phosphate transferase | UDP-N-acetyl-alpha-D-glucosamine(2-) + Undecaprenyl phosphate -> UMP + Undecaprenyl diphospho N-acetyl-glucosamine | cytoplasm | 2.7.8.33 | 362948.14.peg.1282 | -
Minor teichoic acid synthesis (n=30) | H2O + 30 UDP-N-acetyl-D-galactosamine(2-) + 30 UDPglucose <-> minor teichoic acid (acetylgalactosamine glucose phosphate, n=30) + 30 UDP + 30 UMP | cytoplasm | - | - | -
phospho-N-acetylmuramoyl-pentapeptide-transferase (gamma-glutamate) | UDP-N-acetylmuramoyl-L-alanyl-gamma-D-glutamyl-L-lysyl-D-alanyl-D-alanine + Undecaprenyl phosphate -> Undecaprenyl-diphospho-N-acetylmuramoyl-L-alanyl-gamma-D-glutamyl-L-lysyl-D-alanyl-D-alanine + UMP | cytoplasm | 2.7.8.13 | 362948.14.peg.1125 | -
UDP-N-acetylglucosamine-N-acetylmuramyl-(pentapeptide)pyrophosphoryl-undecaprenol N-acetylglucosamine transferase | Undecaprenyl-diphospho-N-acetylmuramoyl-L-alanyl-gamma-D-glutamyl-L-lysyl-D-alanyl-D-alanine + UDP-N-acetyl-alpha-D-glucosamine(2-) -> H+ + Undecaprenyl-diphospho-N-acetylmuramoyl-(N-acetylglucosamine)-L-alanyl-gamma-D-glutamyl-L-lysyl-D-alanyl-D-alanine + UDP | cytoplasm | 2.4.1.227 | 362948.14.peg.1123 | -
glutamine synthetase (uaaGgla) | ATP + Ammonium + Undecaprenyl-diphospho-N-acetylmuramoyl-(N-acetylglucosamine)-L-alanyl-gamma-D-glutamyl-L-lysyl-D-alanyl-D-alanine -> ADP + H+ + phosphate + Undecaprenyl-diphospho-N-acetylmuramoyl-(N-acetylglucosamine)-L-alanyl-D-isoglutaminyl-L-lysyl-D-alanyl-D-alanine | cytoplasm | 6.3.1.2 | 362948.14.peg.636 | -
phospho-N-acetylmuramoyl-pentapeptide-transferase (meso-2,6-diaminopimelate) | Undecaprenyl phosphate + UDP-N-acetylmuramoyl-L-alanyl-D-glutamyl-meso-2,6-diaminopimeloyl-D-alanyl-D-alanine -> Undecaprenyl-diphospho-N-acetylmuramoyl-L-alanyl-D-glutamyl-meso-2,6-diaminopimeloyl-D-alanyl-D-alanine + UMP | cytoplasm | 2.7.8.13 | 362948.14.peg.1125 | -
UDP-N-acetylglucosamine-N-acetylmuramyl-(pentapeptide)pyrophosphoryl-undecaprenol N-acetylglucosamine transferase | UDP-N-acetyl-alpha-D-glucosamine(2-) + Undecaprenyl-diphospho-N-acetylmuramoyl-L-alanyl-D-glutamyl-meso-2,6-diaminopimeloyl-D-alanyl-D-alanine -> H+ + Undecaprenyl-diphospho-N-acetylmuramoyl-(N-acetylglucosamine)-L-ala-D-glu-meso-2,6-diaminopimeloyl-D-ala-D-ala + UDP | cytoplasm | 2.4.1.227 | 362948.14.peg.1123 | -
glutamine synthetase (uaagmda) | ATP + Ammonium + Undecaprenyl-diphospho-N-acetylmuramoyl-(N-acetylglucosamine)-L-ala-D-glu-meso-2,6-diaminopimeloyl-D-ala-D-ala -> ADP + H+ + phosphate + Undecaprenyl-diphospho-N-acetylmuramoyl-(N-acetylglucosamine)-L-alanyl-D-glutaminyl-meso-2,6-diaminopimeloyl-D-alanyl-D-alanine | cytoplasm | 6.3.1.2 | 362948.14.peg.636 | -
Peptidoglycan subunit synthesis | Peptidoglycan polymer (n-1 subunits) + H+ + Undecaprenyl-diphospho-N-acetylmuramoyl-(N-acetylglucosamine)-L-ala-D-glu-meso-2,6-diaminopimeloyl-D-ala-D-ala -> Peptidoglycan polymer (n subunits) + CO2 + Undecaprenyl diphosphate | cytoplasm | - | 362948.14.peg.1008 or 362948.14.peg.548 | -
undecaprenyl-diphosphatase | H2O + Undecaprenyl diphosphate -> H+ + phosphate + Undecaprenyl phosphate | cytoplasm | 3.6.1.27 | - | -
Teichoic acid glucose substituted export | Peptidoglycan polymer (n-1 subunits) + Prenol-45n teichoic acid-glucose substituted <-> glycerol teichoic acid (n=45), linked, glucose substituted + Undecaprenyl phosphate | cytoplasm | - | - | -
Teichoic acid unsubstituted export | Peptidoglycan polymer (n-1 subunits) + Prenol-45n teichoic acid <-> glycerol teichoic acid (n=45), linked, unsubstituted + Undecaprenyl phosphate | cytoplasm | - | - | -
Polyglycerol-phosphate alpha-glucosyltransferase | Prenol-45n teichoic acid + 45 UDPglucose <-> 45 H+ + Prenol-45n teichoic acid-glucose substituted + 45 UDP | cytoplasm | - | - | -
glucosamine-1-phosphate N-acetyltransferase | Acetyl-CoA + D-Glucosamine 1-phosphate -> N-Acetyl-D-glucosamine 1-phosphate + CoA + H+ | cytoplasm | 2.3.1.157 | 362948.14.392_5_4.peg | -
glutamine synthetase (uaaAgld) | ATP + Ammonium + Undecaprenyl-diphospho-N-acetylmuramoyl-(N-acetylglucosamine)-L-alanyl-D-glutamyl-L-lysyl-D-alanyl-D-alanine -> ADP + H+ + phosphate + Undecaprenyl-diphospho-N-acetylmuramoyl-(N-acetylglucosamine)-L-alanyl-D-glutaminyl-L-lysyl-D-alanyl-D-alanine | cytoplasm | 6.3.1.2 | 362948.14.peg.636 | -
Hexadecanoyl(palmitoyl)-glycerol-3-phosphate O-acyltransferase | Glycerol 3-phosphate + fa6coa,Iso-C16:0 CoA Isohexadecanoyl-CoA <-> 1-hexadecanoyl-sn-glycerol 3-phosphate + CoA | cytoplasm | - | 362948.14.peg.703 and 362948.14.peg.945 | -
phosphoglucosamine mutase | D-Glucosamine 1-phosphate <-> D-Glucosamine 6-phosphate | cytoplasm | 5.4.2.10 | 362948.14.1218_3.peg | -
Stearoyl-glycerol-3-phosphate O-acyltransferase | Glycerol 3-phosphate + Stearoyl-CoA (n-C18:0CoA) -> 1-octadecanoyl-sn-glycerol 3-phosphate + CoA | cytoplasm | - | 362948.14.peg.703 and 362948.14.peg.945 | -
Tetradecanoyl-CoA(myristoyl)-glycerol-3-phosphate O-acyltransferase | Glycerol 3-phosphate + Tetradecanoyl-CoA (n-C14:0CoA) <-> 1-tetradecanoyl-sn-glycerol 3-phosphate + CoA | cytoplasm | - | 362948.14.peg.703 and 362948.14.peg.945 | -
DTDP-4-Dehydrorhamnose 3, 5-Epimerase | dTDP-4-dehydro-6-deoxy-alpha-D-glucose(2-) -> dTDP-4-dehydro-6-deoxy-L-mannose(2-) | cytoplasm | 5.1.3.13 | 362948.14.peg.1666 | -
Myristoyl-lipoteichoic acid synthesis n=24 unlinked D-alanine substituted | 24 D-alanine + 24 ATP + Myristoyllipoteichoic acid (n=24), linked, unsubstituted -> 24 AMP + 24 H2O + Myristoyllipoteichoic acid (n=24), linked, D-alanine substituted + 24 Diphosphate | cytoplasm | - | 362948.14.peg.964 | -
Palmitoyl-lipoteichoic acid synthesis n=24 unlinked D-alanine substituted | 24 D-alanine + 24 ATP + Palmitoyllipoteichoic acid (n=24), linked, unsubstituted -> 24 AMP + 24 H2O + Palmitoyllipoteichoic acid (n=24), linked, D-alanine substituted + 24 Diphosphate | cytoplasm | - | 362948.14.peg.964 | -
Stearoyl-lipoteichoic acid synthesis n=24 unlinked D-alanine substituted | 24 D-alanine + 24 ATP + Stearoyllipoteichoic acid (n=24), linked, unsubstituted -> 24 AMP + 24 H2O + 24 Diphosphate + Stearoyllipoteichoic acid (n=24), linked, D-alanine substituted | cytoplasm | - | 362948.14.peg.964 | -
Anteisopentadecanoyl-lipoteichoic acid synthesis n=24 unlinked D-alanine substituted | Anteisopentadecanoyllipoteichoic acid (n=24), linked, unsubstituted + 24 D-alanine + 24 ATP -> Anteisopentadecanoyllipoteichoic acid (n=24), linked, D-alanine substituted + 24 AMP + 24 H2O + 24 Diphosphate | cytoplasm | - | 362948.14.peg.964 | -
Anteisoheptadecanoyl-lipoteichoic acid synthesis n=24 unlinked D-alanine substituted | Anteisoheptadecanoyllipoteichoic acid (n=24), linked, unsubstituted + 24 D-alanine + 24 ATP -> Anteisoheptadecanoyllipoteichoic acid (n=24), linked, D-alanine substituted + 24 AMP + 24 H2O + 24 Diphosphate | cytoplasm | - | 362948.14.peg.964 | -
Isotetradecanoyl-lipoteichoic acid synthesis n=24 unlinked D-alanine substituted | 24 D-alanine + 24 ATP + Isotetradecanoyllipoteichoic acid (n=24), linked, unsubstituted -> 24 AMP + 24 H2O + Isotetradecanoyllipoteichoic acid (n=24), linked, D-alanine substituted + 24 Diphosphate | cytoplasm | - | 362948.14.peg.964 | -
Isopentadecanoyl-lipoteichoic acid synthesis n=24 unlinked D-alanine substituted | 24 D-alanine + 24 ATP + Isopentadecanoyllipoteichoic acid (n=24), linked, unsubstituted -> 24 AMP + 24 H2O + Isopentadecanoyllipoteichoic acid (n=24), linked, D-alanine substituted + 24 Diphosphate | cytoplasm | - | 362948.14.peg.964 | -
Isohexadecanoyl-lipoteichoic acid synthesis n=24 unlinked D-alanine substituted | 24 D-alanine + 24 ATP + Isohexadecanoyllipoteichoic acid (n=24), linked, unsubstituted -> 24 AMP + 24 H2O + Isohexadecanoyllipoteichoic acid (n=24), linked, D-alanine substituted + 24 Diphosphate | cytoplasm | - | 362948.14.peg.964 | -
Isoheptadecanoyl-lipoteichoic acid synthesis n=24 unlinked D-alanine substituted | 24 D-alanine + 24 ATP + Isoheptadecanoyllipoteichoic acid (n=24), linked, unsubstituted -> 24 AMP + 24 H2O + Isoheptadecanoyllipoteichoic acid (n=24), linked, D-alanine substituted + 24 Diphosphate | cytoplasm | - | 362948.14.peg.964 | -
myristoyl-lipoteichoic acid synthesis (n=24), linked, N-acetylglucosamine substituted | Myristoyllipoteichoic acid (n=24), linked, unsubstituted + 24 UDP-N-acetyl-alpha-D-glucosamine(2-) <-> 24 H+ + Myristoyllipoteichoic acid (n=24), linked, N-acetyl-D-glucosamine + 24 UDP | cytoplasm | 2.7.8.- | 362948.14.peg.1282 | -
palmitoyl-lipoteichoic acid synthesis (n=24), linked, N-acetylglucosamine substituted | Palmitoyllipoteichoic acid (n=24), linked, unsubstituted + 24 UDP-N-acetyl-alpha-D-glucosamine(2-) <-> 24 H+ + Palmitoyllipoteichoic acid (n=24), linked, N-acetyl-D-glucosamine + 24 UDP | cytoplasm | 2.7.8.- | 362948.14.peg.1282 | -
stearoyl-lipoteichoic acid synthesis (n=24), linked, N-acetylglucosamine substituted | Stearoyllipoteichoic acid (n=24), linked, unsubstituted + 24 UDP-N-acetyl-alpha-D-glucosamine(2-) <-> 24 H+ + Stearoyllipoteichoic acid (n=24), linked, N-acetyl-D-glucosamine + 24 UDP | cytoplasm | 2.7.8.- | 362948.14.peg.1282 | -
anteisopentadecanoyl-lipoteichoic acid synthesis (n=24), linked, N-acetylglucosamine substituted | Anteisopentadecanoyllipoteichoic acid (n=24), linked, unsubstituted + 24 UDP-N-acetyl-alpha-D-glucosamine(2-) <-> Anteisopentadecanoyllipoteichoic acid (n=24), linked, N-acetyl-D-glucosamine + 24 H+ + 24 UDP | cytoplasm | 2.7.8.- | 362948.14.peg.1282 | -
anteisoheptadecanoyl-lipoteichoic acid synthesis (n=24), linked, N-acetylglucosamine substituted | Anteisoheptadecanoyllipoteichoic acid (n=24), linked, unsubstituted + 24 UDP-N-acetyl-alpha-D-glucosamine(2-) <-> Anteisoheptadecanoyllipoteichoic acid (n=24), linked, N-acetyl-D-glucosamine + 24 H+ + 24 UDP | cytoplasm | 2.7.8.- | 362948.14.peg.1282 | -
isotetradecanoyl-lipoteichoic acid synthesis (n=24), linked, N-acetylglucosamine substituted | Isotetradecanoyllipoteichoic acid (n=24), linked, unsubstituted + 24 UDP-N-acetyl-alpha-D-glucosamine(2-) <-> 24 H+ + Isotetradecanoyllipoteichoic acid (n=24), linked, N-acetyl-D-glucosamine + 24 UDP | cytoplasm | 2.7.8.- | 362948.14.peg.1282 | -
isopentadecanoyl-lipoteichoic acid synthesis (n=24), linked, N-acetylglucosamine substituted | Isopentadecanoyllipoteichoic acid (n=24), linked, unsubstituted + 24 UDP-N-acetyl-alpha-D-glucosamine(2-) <-> 24 H+ + Isopentadecanoyllipoteichoic acid (n=24), linked, N-acetyl-D-glucosamine + 24 UDP | cytoplasm | 2.7.8.- | 362948.14.peg.1282 | -
isohexadecanoyl-lipoteichoic acid synthesis (n=24), linked, N-acetylglucosamine substituted | Isohexadecanoyllipoteichoic acid (n=24), linked, unsubstituted + 24 UDP-N-acetyl-alpha-D-glucosamine(2-) <-> 24 H+ + Isohexadecanoyllipoteichoic acid (n=24), linked, N-acetyl-D-glucosamine + 24 UDP | cytoplasm | 2.7.8.- | 362948.14.peg.1282 | -
isoheptadecanoyl-lipoteichoic acid synthesis (n=24), linked, N-acetylglucosamine substituted | Isoheptadecanoyllipoteichoic acid (n=24), linked, unsubstituted + 24 UDP-N-acetyl-alpha-D-glucosamine(2-) <-> 24 H+ + Isoheptadecanoyllipoteichoic acid (n=24), linked, N-acetyl-D-glucosamine + 24 UDP | cytoplasm | 2.7.8.- | 362948.14.peg.1282 | -
UDP-N-acetylenolpyruvoylglucosamine reductase | H+ + NADPH + UDP-N-acetyl-3-O-(1-carboxyvinyl)-D-glucosamine -> NADP+ + UDP-N-acetylmuramate | cytoplasm | 1.1.1.158 | 362948.14.peg.1222 | -
UDP-N-acetylmuramoyl-L-alanine synthetase | L-alanine + ATP + UDP-N-acetylmuramate -> ADP + H+ + phosphate + UDP-N-acetylmuramoyl-L-alanine | cytoplasm | 6.3.2.8 | 362948.14.peg.561 | -
UDP-N-acetylmuramoyl-L-alanyl-D-glutamate synthetase | ATP + D-Glutamate + UDP-N-acetylmuramoyl-L-alanine -> ADP + H+ + phosphate + UDP-N-acetylmuramoyl-L-alanyl-D-glutamate | cytoplasm | 6.3.2.9 | 362948.14.peg.1124 | -
UDP-N-acetylmuramoyl-L-alanyl-D-glutamyl-meso-2,6-diaminopimelate synthetase | meso-2,6-Diaminoheptanedioate + ATP + UDP-N-acetylmuramoyl-L-alanyl-D-glutamate -> ADP + H+ + phosphate + UDP-N-acetylmuramoyl-L-alanyl-D-gamma-glutamyl-meso-2,6-diaminopimelate | cytoplasm | 6.3.2.13 | - | -
UDP-N-acetylmuramoyl-L-alanyl-D-glutamyl-meso-2,6-diaminopimeloyl-D-alanyl-D-alanine synthetase | D-Alanyl-D-alanine + ATP + UDP-N-acetylmuramoyl-L-alanyl-D-gamma-glutamyl-meso-2,6-diaminopimelate -> ADP + H+ + phosphate + UDP-N-acetylmuramoyl-L-alanyl-D-glutamyl-meso-2,6-diaminopimeloyl-D-alanyl-D-alanine | cytoplasm | 6.3.2.15 | 362948.14.peg.431 | -
Undecaprenyl diphosphate synthase | Farnesyl diphosphate + 8 Isopentenyl diphosphate -> 8 Diphosphate + Undecaprenyl diphosphate | cytoplasm | 2.5.1.31 | - | -

Genes: 362948.14.peg.1282, 362948.14.peg.964, 362948.14.peg.965, 362948.14.peg.966, 362948.14.peg.967, 362948.14.392_5_4.peg, 362948.14.peg.636, 362948.14.peg.703, 362948.14.peg.945, 362948.14.peg.1125, 362948.14.peg.1008, 362948.14.peg.548, 362948.14.1218_3.peg, 362948.14.peg.1666, 362948.14.peg.1123, 362948.14.peg.1124, 362948.14.peg.561, 362948.14.peg.1222, 362948.14.peg.431